Organism: Aurantimicrobium minutum KNC, genome GCF_002355535.1 (Actinomycetota); 10 of 21 orthologous groups of one pathway present.

- TufA, Translation elongation factor EF-Tu, a GTPase (COG0050): AUMI_RS06265 (WP_096382562.1, 397 aa)
- Pth, Peptidyl-tRNA hydrolase (COG0193; EC 3.1.1.29): AUMI_RS05095 (WP_096382049.1, 193 aa)
  an N-acyl-L-alpha-aminoacyl-tRNA + H2O = an N-acyl-L-amino acid + a tRNA + H(+)
- PrfA, Protein chain release factor RF1 (COG0216): AUMI_RS01020 (WP_096380337.1, 359 aa)
- Efp, Translation elongation factor P (EF-P)/translation initiation factor 5A (eIF-5A) (COG0231): AUMI_RS02735 (WP_096381045.1, 187 aa)
- Tsf, Translation elongation factor EF-Ts (COG0264): AUMI_RS04135 (WP_096381626.1, 275 aa)
- InfC, Translation initiation factor IF-3 (COG0290): AUMI_RS03785 (WP_231951837.1, 252 aa)
- InfA, Translation initiation factor IF-1 (COG0361): AUMI_RS06135 (WP_096382508.1, 73 aa)
- FusA, Translation elongation factor EF-G, a GTPase (COG0480): AUMI_RS06270 (WP_096382565.1, 705 aa)
- InfB, Translation initiation factor IF-2, a GTPase (COG0532): AUMI_RS04330 (WP_096381715.1, 903 aa)
- PrfB, Protein chain release factor PrfB (COG1186): AUMI_RS01545 (WP_096380547.1, 369 aa)
Not found in this genome: SUI1 (COG0023), SUI2 (COG1093), GCD2 (COG1184), eRF1 (COG1503), GCD7 (COG1601), TIF6 (COG1976), EFB1 (COG2092), SelB (COG3276), PrfC (COG4108), TEF1 (COG5256), GCD11 (COG5257)

Pathway or system: Translation factors.
